Organism: Asparagus officinalis
Source: MapMan bin assignment (PLAZA 5.0)

Component cpTatC (1):
evm.TU.AsparagusV1_01.3194.V1.1

Component Tha4 (2):
evm.TU.AsparagusV1_07.3192.V1.1, evm.TU.AsparagusV1_03.578.V1.1

Component HCF106 (1):
evm.TU.AsparagusV1_01.672.V1.1

MapMan bin: Protein translocation > chloroplast > thylakoid membrane Tat translocation system
Identifier: 23.1.6
Parent bin: Protein translocation > chloroplast
Child terms with annotated genes: Protein translocation > chloroplast > thylakoid membrane Tat translocation system > component cpTatC (1); Protein translocation > chloroplast > thylakoid membrane Tat translocation system > component Tha4 (2); Protein translocation > chloroplast > thylakoid membrane Tat translocation system > component HCF106 (1)
